Phytohormone action > jasmonic acid > biosynthesis > OPC-8:CoA oxidase (ACX1)
Zea mays, MapMan bin assignment (MapMan store resource 537)

Identifier: 11.7.1.8
Parent bin: Phytohormone action > jasmonic acid > biosynthesis

Genes assigned to this bin (2):
- LOC100191469 (Acyl-coenzyme A oxidase)
- LOC100382424 (Peroxisomal acyl-coenzyme A oxidase 1)
